Organism: Mus musculus

Inferred computationally, by protein orthology, from the curated human pathway; names of forms and residue numbers follow that pathway's proteins.

Steps, following the curated links (steps without a link are placed after those that make their inputs):

Step 1. CCNK binds CDK12
Reaction: CDK12 + CCNK → CCNK:CDK12
Takes place in: nucleoplasm
Where:
  CCNK:CDK12 = complex of CDK12, CCNK
References, PMID: 22012619
Followed by: step 2

Step 2. CCNK:CDK12 binds RNA Pol II at DNA repair genes
Reaction: CCNK:CDK12 + Elongation Complex at DNA Repair Genes → CCNK:CDK12:Elongation Complex at DNA Repair Genes
Takes place in: nucleoplasm
Where:
  Elongation Complex at DNA Repair Genes = complex of TCEA1, Elongin Complex, FACT complex, TFIIH, ELL, Hyperphosphorylated RNA Pol II at DNA repair genes
  Elongin Complex = complex of Eloa, Elongin B:C complex
  Elongin B:C complex = complex of Eloc, Elob
  FACT complex = complex of SSRP1, Supt16h (Supt16)
  TFIIH = complex of GTF2H1, GTF2H3, GTF2H5, GTF2H4, CAK, ERCC2, ERCC3, GTF2H2
  CAK = complex of CDK7, CCNH, MNAT1
  Hyperphosphorylated RNA Pol II at DNA repair genes = complex of NELF complex, P-TEFb complex, DSIF complex, CTDP1, Ghost homologue of Nascent mRNAs of DNA repair genes regulated by CDK12, Ghost homologue of DNA repair genes regulated by CDK12, RNA Polymerase II holoenzyme complex (hyperphosphorylated):TFIIF complex
  NELF complex = complex of NELFB, NELFCD, NELFA, NELFE
  P-TEFb complex = complex of CCNT1,CCNT2,CCNK, CDK9
  CCNT1,CCNT2,CCNK = any of CCNK, CCNT1, CCNT2
  DSIF complex = complex of p-SUPT5H (Supt5), SUPT4H1 (Supt4a)
  p-SUPT5H (Supt5): with phosphorylated residue
  RNA Polymerase II holoenzyme complex (hyperphosphorylated):TFIIF complex = complex of RNA Polymerase II holoenzyme complex (hyperphosphorylated), TFIIF
  RNA Polymerase II holoenzyme complex (hyperphosphorylated) = complex of p-S2,S5(CTD)-POLR2A (Polr2a), POLR2D, POLR2L, POLR2G, POLR2E, POLR2I, POLR2J, POLR2F, POLR2B, POLR2K, POLR2H, POLR2C
  p-S2,S5(CTD)-POLR2A (Polr2a): with O-phospho-L-serine at 1843, O-phospho-L-serine at 1847, O-phospho-L-serine at 1850, O-phospho-L-serine at 1857, O-phospho-L-serine at 1861, O-phospho-L-serine at 1864, O-phospho-L-serine at 1868, O-phospho-L-serine at 1871, O-phospho-L-serine at 1875, O-phospho-L-serine at 1878, O-phospho-L-serine at 1882, O-phospho-L-serine at 1889, O-phospho-L-serine at 1892, O-phospho-L-serine at 1896, O-phospho-L-serine at 1899, O-phospho-L-serine at 1906, O-phospho-L-serine at 1910, O-phospho-L-serine at 1913, O-phospho-L-serine at 1917, O-phospho-L-serine at 1920, O-phospho-L-serine at 1924, O-phospho-L-serine at 1927, O-phospho-L-serine at 1931, O-phospho-L-serine at 1934
  TFIIF = complex of GTF2F2, GTF2F1
  CCNK:CDK12:Elongation Complex at DNA Repair Genes = complex of CCNK:CDK12, Elongation Complex at DNA Repair Genes
References, PMID: 22012619, 25429106, 25712099, 25561469
Followed by: step 3

Step 3. CDK12 phosphorylates RNA Pol II CTD at DNA repair genes
Reaction: CCNK:CDK12:Elongation Complex at DNA Repair Genes + ATP → ADP + CCNK:CDK12:CDK12-Phosphorylated Elongation Complex at DNA repair genes
Takes place in: nucleoplasm
Enzyme or catalyst: CCNK:CDK12:Elongation Complex at DNA Repair Genes, cyclin-dependent protein serine/threonine kinase activity (active unit: CCNK:CDK12) (EC 2.7.11.22)
Where:
  CCNK:CDK12:CDK12-Phosphorylated Elongation Complex at DNA repair genes = complex of CDK12-Phosphorylated Elongation Complex, CCNK:CDK12
  CDK12-Phosphorylated Elongation Complex = complex of CDK12-phosphorylated RNA Pol II at DNA repair genes, TCEA1, Elongin Complex, FACT complex, TFIIH, ELL
  CDK12-phosphorylated RNA Pol II at DNA repair genes = complex of NELF complex, P-TEFb complex, DSIF complex, CTDP1, p-3S-RNA Pol II:TFIIF, Ghost homologue of Nascent mRNAs of DNA repair genes regulated by CDK12, Ghost homologue of DNA repair genes regulated by CDK12
  p-3S-RNA Pol II:TFIIF = complex of RNA Polymerase II holoenzyme complex phosphorylated by CDK12, TFIIF
  RNA Polymerase II holoenzyme complex phosphorylated by CDK12 = complex of POLR2D, POLR2L, POLR2G, p-3S-POLR2A (Polr2a), POLR2E, POLR2I, POLR2J, POLR2F, POLR2B, POLR2K, POLR2H, POLR2C
  p-3S-POLR2A (Polr2a): with 3 x O-phospho-L-serine
References, PMID: 22012619, 25429106, 24662513, 25561469, 22988298

Step 4. CCNK binds CDK13
Reaction: CDK13 + CCNK → CCNK:CDK13
Takes place in: nucleoplasm
Where:
  CCNK:CDK13 = complex of CDK13, CCNK
References, PMID: 22012619

Members (44): Ccnh, Ccnk, Ccnt1, Ccnt2, Cdk12, Cdk13, Cdk7, Cdk9, Ctdp1, Ell, Eloa, Elob, Eloc, Ercc2, Ercc3, Gtf2f1, Gtf2f2, Gtf2h1, Gtf2h2, Gtf2h3, Gtf2h4, Gtf2h5, Mnat1, Nelfa, Nelfb, Nelfcd, Nelfe, Polr2a, Polr2b, Polr2c, Polr2d, Polr2e, Polr2f, Polr2g, Polr2h, Polr2i, Polr2j, Polr2k, Polr2l, Ssrp1, Supt16, Supt4a, Supt5, Tcea1

These steps make up the pathway: TP53 Regulates Transcription of DNA Repair Genes
Reactome R-MMU-6796648

Part of: Transcriptional Regulation by TP53

References, PMID: 22012619, 11988847, 25429106, 24662513, 25712099, 11350971, 22988298, 23139867, 12170774, 9858527, 11971958, 9063748, 20096807, 18187580, 10984493, 12771027, 15781865, 26773055